Taurine and hypotaurine metabolism in unclassified Clostridiales 4 (metagenomic species pangenome msp_0966)
Subsystem of Gut microbiome atlas model msp_0966, a genome-scale metabolic model of unclassified Clostridiales 4 (metagenomic species pangenome msp_0966). It holds 3 reactions.
The model file names no subsystems; reactions are grouped by the subsystem or pathway that their identifiers have in BiGG, VMH, KEGG or MetaCyc, so a group may be only a fragment of its pathway.

- Phosphate + Acetyl-CoA + H+ <=> CoA + Acetylphosphate in the cytosol. Acetyl-CoA:orthophosphate acetyltransferase (EC 2.3.1.8), no gene assigned.
- ADP + Acetylphosphate => ATP + Acetate + H+ in the cytosol. ATP:acetate phosphotransferase (EC 2.7.2.1, 2.7.2.15), no gene assigned.
- H2O + NAD + 3-Sulfinoalanine => NADH + H+ + L-Cysteate in the cytosol. rxn01758, no gene assigned.